Protein lipoylation via endogenous pathway in Psychrosphaera haliotis

Class: Protein modification. Proteins placed by automatic annotation (unreviewed entries).

Sub-pathway: protein N(6)-(lipoyl)lysine from octanoyl-[acyl-carrier-protein]
Step 1 of 2: lipoyl(octanoyl) transferase (EC 2.3.1.181). Genes: lipB (GNP35_05440, A0A6N8F5W0)
  octanoyl-[ACP] + L-lysyl-[protein] = N(6)-octanoyl-L-lysyl-[protein] + holo-[ACP] + H(+) [RHEA:17665]
Step 2 of 2: lipoyl synthase (EC 2.8.1.8). Genes: lipA (GNP35_05445, A0A6N8F5P6)
  [[Fe-S] cluster scaffold protein carrying a second [4Fe-4S](2+) cluster] + N(6)-octanoyl-L-lysyl-[protein] + 2 oxidized [2Fe-2S]-[ferredoxin] + 2 S-adenosyl-L-methionine + 4 H(+) = [[Fe-S] cluster scaffold protein] + N(6)-[(R)-dihydrolipoyl]-L-lysyl-[protein] + 4 Fe(3+) + 2 hydrogen sulfide + 2 5'-deoxyadenosine + 2 L-methionine + 2 reduced [2Fe-2S]-[ferredoxin] [RHEA:16585]
